ecModel (Yeast-Species-GEMs, ec_Lachancea_fermentati_GEM): Reactions with no subsystem (part 5 of 17)
Organism: Lachancea fermentati
3357 reactions and 623 genes.

reaction | equation | compartment | EC | gene rule | PMID
r_1924: M(IP)2C transport | inositol phosphomannosylinositol phosphoceramide D (C24) [Golgi] -> inositol phosphomannosylinositol phosphoceramide D (C24) [endoplasmic reticulum] | several | - | - | -
r_1924_REV: M(IP)2C transport (reversible) | inositol phosphomannosylinositol phosphoceramide D (C24) [endoplasmic reticulum] -> inositol phosphomannosylinositol phosphoceramide D (C24) [Golgi] | several | - | - | -
r_3413: inositolphosphotransferase (PI (1-16:1, 2-16:1) MIPC-D (C24)) | mannosylinositol phosphorylceramide D (C24) [Golgi] + 1-phosphatidyl-1D-myo-inositol (1-16:1, 2-16:1) [Golgi membrane] -> inositol phosphomannosylinositol phosphoceramide D (C24) [Golgi] + diglyceride (1-16:1, 2-16:1) [Golgi membrane] | several | 2.-.-.- | IPT1 | -
r_3414: inositolphosphotransferase (PI (1-18:0, 2-16:1) MIPC-D (C24)) | mannosylinositol phosphorylceramide D (C24) [Golgi] + 1-phosphatidyl-1D-myo-inositol (1-18:0, 2-16:1) [Golgi membrane] -> inositol phosphomannosylinositol phosphoceramide D (C24) [Golgi] + diglyceride (1-18:0, 2-16:1) [Golgi membrane] | several | 2.-.-.- | IPT1 | -
r_3415: inositolphosphotransferase (PI (1-18:1, 2-16:1) MIPC-D (C24)) | mannosylinositol phosphorylceramide D (C24) [Golgi] + 1-phosphatidyl-1D-myo-inositol (1-18:1, 2-16:1) [Golgi membrane] -> inositol phosphomannosylinositol phosphoceramide D (C24) [Golgi] + diglyceride (1-18:1, 2-16:1) [Golgi membrane] | several | 2.-.-.- | IPT1 | -
r_3416: inositolphosphotransferase (PI (1-16:0, 2-18:1) MIPC-D (C24)) | mannosylinositol phosphorylceramide D (C24) [Golgi] + 1-phosphatidyl-1D-myo-inositol (1-16:0, 2-18:1) [Golgi membrane] -> inositol phosphomannosylinositol phosphoceramide D (C24) [Golgi] + diglyceride (1-16:0, 2-18:1) [Golgi membrane] | several | 2.-.-.- | IPT1 | -
r_3417: inositolphosphotransferase (PI (1-16:1, 2-18:1) MIPC-D (C24)) | mannosylinositol phosphorylceramide D (C24) [Golgi] + 1-phosphatidyl-1D-myo-inositol (1-16:1, 2-18:1) [Golgi membrane] -> inositol phosphomannosylinositol phosphoceramide D (C24) [Golgi] + diglyceride (1-16:1, 2-18:1) [Golgi membrane] | several | 2.-.-.- | IPT1 | -
r_3418: inositolphosphotransferase (PI (1-18:0, 2-18:1) MIPC-D (C24)) | mannosylinositol phosphorylceramide D (C24) [Golgi] + 1-phosphatidyl-1D-myo-inositol (1-18:0, 2-18:1) [Golgi membrane] -> inositol phosphomannosylinositol phosphoceramide D (C24) [Golgi] + diglyceride (1-18:0, 2-18:1) [Golgi membrane] | several | 2.-.-.- | IPT1 | -
r_3419: inositolphosphotransferase (PI (1-18:1, 2-18:1) MIPC-D (C24)) | mannosylinositol phosphorylceramide D (C24) [Golgi] + 1-phosphatidyl-1D-myo-inositol (1-18:1, 2-18:1) [Golgi membrane] -> inositol phosphomannosylinositol phosphoceramide D (C24) [Golgi] + diglyceride (1-18:1, 2-18:1) [Golgi membrane] | several | 2.-.-.- | IPT1 | -
r_1517: mannosylinositol phosphorylceramide D (C24) [Golgi] SLIME rxn | mannosylinositol phosphorylceramide D (C24) [Golgi] -> 1.1044 mannosylinositol phosphorylceramide backbone [Golgi] + 0.284483 C18:0 chain [cytoplasm] + 0.368644 C24:0 chain [cytoplasm] | several | - | - | -
r_1941: MIPC transport | mannosylinositol phosphorylceramide D (C24) [Golgi] -> mannosylinositol phosphorylceramide D (C24) [endoplasmic reticulum] | several | - | - | -
r_1941_REV: MIPC transport (reversible) | mannosylinositol phosphorylceramide D (C24) [endoplasmic reticulum] -> mannosylinositol phosphorylceramide D (C24) [Golgi] | several | - | - | -
r_0756: MIPC synthase | GDP-alpha-D-mannose + inositol-P-ceramide D (C26) -> GDP + mannosylinositol phosphorylceramide D (C26) | Golgi | 2.-.-.-, 2.4.-.- | (CSG2 and CSH1) or (CSG2 and SUR1) | -
r_3420: inositolphosphotransferase (PI (1-16:0, 2-16:1) MIPC-D (C26)) | mannosylinositol phosphorylceramide D (C26) [Golgi] + 1-phosphatidyl-1D-myo-inositol (1-16:0, 2-16:1) [Golgi membrane] -> inositol phosphomannosylinositol phosphoceramide D (C26) [Golgi] + diglyceride (1-16:0, 2-16:1) [Golgi membrane] | several | 2.-.-.- | IPT1 | -
r_1488: inositol phosphomannosylinositol phosphoceramide D (C26) [Golgi] SLIME rxn | inositol phosphomannosylinositol phosphoceramide D (C26) [Golgi] -> 1.37458 inositol phosphomannosylinositol phosphoceramide backbone [Golgi] + 0.284483 C18:0 chain [cytoplasm] + 0.396698 C26:0 chain [cytoplasm] | several | - | - | -
r_1929: M(IP)2C transport | inositol phosphomannosylinositol phosphoceramide D (C26) [Golgi] -> inositol phosphomannosylinositol phosphoceramide D (C26) [endoplasmic reticulum] | several | - | - | -
r_1929_REV: M(IP)2C transport (reversible) | inositol phosphomannosylinositol phosphoceramide D (C26) [endoplasmic reticulum] -> inositol phosphomannosylinositol phosphoceramide D (C26) [Golgi] | several | - | - | -
r_3421: inositolphosphotransferase (PI (1-16:1, 2-16:1) MIPC-D (C26)) | mannosylinositol phosphorylceramide D (C26) [Golgi] + 1-phosphatidyl-1D-myo-inositol (1-16:1, 2-16:1) [Golgi membrane] -> inositol phosphomannosylinositol phosphoceramide D (C26) [Golgi] + diglyceride (1-16:1, 2-16:1) [Golgi membrane] | several | 2.-.-.- | IPT1 | -
r_3422: inositolphosphotransferase (PI (1-18:0, 2-16:1) MIPC-D (C26)) | mannosylinositol phosphorylceramide D (C26) [Golgi] + 1-phosphatidyl-1D-myo-inositol (1-18:0, 2-16:1) [Golgi membrane] -> inositol phosphomannosylinositol phosphoceramide D (C26) [Golgi] + diglyceride (1-18:0, 2-16:1) [Golgi membrane] | several | 2.-.-.- | IPT1 | -
r_3423: inositolphosphotransferase (PI (1-18:1, 2-16:1) MIPC-D (C26)) | mannosylinositol phosphorylceramide D (C26) [Golgi] + 1-phosphatidyl-1D-myo-inositol (1-18:1, 2-16:1) [Golgi membrane] -> inositol phosphomannosylinositol phosphoceramide D (C26) [Golgi] + diglyceride (1-18:1, 2-16:1) [Golgi membrane] | several | 2.-.-.- | IPT1 | -
r_3424: inositolphosphotransferase (PI (1-16:0, 2-18:1) MIPC-D (C26)) | mannosylinositol phosphorylceramide D (C26) [Golgi] + 1-phosphatidyl-1D-myo-inositol (1-16:0, 2-18:1) [Golgi membrane] -> inositol phosphomannosylinositol phosphoceramide D (C26) [Golgi] + diglyceride (1-16:0, 2-18:1) [Golgi membrane] | several | 2.-.-.- | IPT1 | -
r_3425: inositolphosphotransferase (PI (1-16:1, 2-18:1) MIPC-D (C26)) | mannosylinositol phosphorylceramide D (C26) [Golgi] + 1-phosphatidyl-1D-myo-inositol (1-16:1, 2-18:1) [Golgi membrane] -> inositol phosphomannosylinositol phosphoceramide D (C26) [Golgi] + diglyceride (1-16:1, 2-18:1) [Golgi membrane] | several | 2.-.-.- | IPT1 | -
r_3426: inositolphosphotransferase (PI (1-18:0, 2-18:1) MIPC-D (C26)) | mannosylinositol phosphorylceramide D (C26) [Golgi] + 1-phosphatidyl-1D-myo-inositol (1-18:0, 2-18:1) [Golgi membrane] -> inositol phosphomannosylinositol phosphoceramide D (C26) [Golgi] + diglyceride (1-18:0, 2-18:1) [Golgi membrane] | several | 2.-.-.- | IPT1 | -
r_3427: inositolphosphotransferase (PI (1-18:1, 2-18:1) MIPC-D (C26)) | mannosylinositol phosphorylceramide D (C26) [Golgi] + 1-phosphatidyl-1D-myo-inositol (1-18:1, 2-18:1) [Golgi membrane] -> inositol phosphomannosylinositol phosphoceramide D (C26) [Golgi] + diglyceride (1-18:1, 2-18:1) [Golgi membrane] | several | 2.-.-.- | IPT1 | -
r_1518: mannosylinositol phosphorylceramide D (C26) [Golgi] SLIME rxn | mannosylinositol phosphorylceramide D (C26) [Golgi] -> 1.13246 mannosylinositol phosphorylceramide backbone [Golgi] + 0.284483 C18:0 chain [cytoplasm] + 0.396698 C26:0 chain [cytoplasm] | several | - | - | -
r_1946: MIPC transport | mannosylinositol phosphorylceramide D (C26) [Golgi] -> mannosylinositol phosphorylceramide D (C26) [endoplasmic reticulum] | several | - | - | -
r_1946_REV: MIPC transport (reversible) | mannosylinositol phosphorylceramide D (C26) [endoplasmic reticulum] -> mannosylinositol phosphorylceramide D (C26) [Golgi] | several | - | - | -
r_1803_REV: GDP-alpha-D-mannose transport (reversible) | GDP-alpha-D-mannose [Golgi] -> GDP-alpha-D-mannose [cytoplasm] | several | - | VRG4 | -
r_1803: GDP-alpha-D-mannose transport | GDP-alpha-D-mannose [cytoplasm] -> GDP-alpha-D-mannose [Golgi] | several | - | VRG4 | -
r_4451_REV: GMP transport via proton symport (reversible) | GMP [cytoplasm] + H+ [cytoplasm] -> H+ [extracellular] + GMP [extracellular] | several | - | - | -
r_4451: GMP transport via proton symport | H+ [extracellular] + GMP [extracellular] -> GMP [cytoplasm] + H+ [cytoplasm] | several | - | - | -
r_1037: thioredoxin | hydrogen peroxide + TRX1 -> 2 H2O + TRX1 disulphide | nucleus | 1.11.1.15 | (TRX2 and DOT5) or (DOT5 and TRX1) | -
r_2113: spontaneous kynurenic acid to quinaldic acid | kynurenic acid -> quinaldic acid | cytoplasm | - | - | -
r_2114: spontaneous 2-amino-3-carboxymuconate-6-semialdehyde to quinolinate | 2-amino-3-carboxymuconate-6-semialdehyde -> H2O + quinolinate | cytoplasm | - | - | -
r_2036: quinolinate transport | quinolinate [cytoplasm] -> quinolinate [mitochondrion] | several | - | - | -
r_2036_REV: quinolinate transport (reversible) | quinolinate [mitochondrion] -> quinolinate [cytoplasm] | several | - | - | -
r_2248: 2-enoyl-CoA hydratase (3-hydroxydecanoyl-CoA) | H2O + trans-dec-2-enoyl-CoA -> (R)-3-hydroxydecanoyl-CoA | peroxisome | 1.1.1.n12, 4.2.1.119 | FOX2 | -
r_2266: 3-hydroxyacyl-CoA dehydrogenase (3-oxodecanoyl-CoA) | (R)-3-hydroxydecanoyl-CoA + NAD -> 3-oxodecanoyl-CoA + H+ + NADH | peroxisome | 1.1.1.n12, 4.2.1.119 | FOX2 | -
r_2249: 2-enoyl-CoA hydratase (3-hydroxydodecanoyl-CoA) | H2O + trans-dodec-2-enoyl-CoA -> (R)-3-hydroxylauroyl-CoA | peroxisome | 1.1.1.n12, 4.2.1.119 | FOX2 | -
r_2267: 3-hydroxyacyl-CoA dehydrogenase (3-oxododecanoyl-CoA) | (R)-3-hydroxylauroyl-CoA + NAD -> 3-oxolauroyl-CoA + H+ + NADH | peroxisome | 1.1.1.n12, 4.2.1.119 | FOX2 | -
r_2250: 2-enoyl-CoA hydratase (3-hydroxytetradecanoyl-CoA) | H2O + trans-tetradec-2-enoyl-CoA -> (S)-3-hydroxytetradecanoyl-CoA | peroxisome | 1.1.1.n12, 4.2.1.119 | FOX2 | -
r_0057: 3-hydroxyacyl-CoA dehydrogenase (3-oxotetradecanoyl-CoA) | (S)-3-hydroxytetradecanoyl-CoA + NAD -> 3-oxotetradecanoyl-CoA + H+ + NADH | peroxisome | 1.1.1.n12, 4.2.1.119 | FOX2 | -
r_2251: 2-enoyl-CoA hydratase (3-hydroxyhexadecanoyl-CoA) | H2O + hexadec-2-enoyl-CoA -> (S)-3-hydroxypalmitoyl-CoA | peroxisome | 1.1.1.n12, 4.2.1.119 | FOX2 | -
r_2268: 3-hydroxyacyl-CoA dehydrogenase (3-oxohexadecanoyl-CoA) | (S)-3-hydroxypalmitoyl-CoA + NAD -> 3-oxopalmitoyl-CoA + H+ + NADH | peroxisome | 1.1.1.n12, 4.2.1.119 | FOX2 | -
r_2252: 2-enoyl-CoA hydratase (3-hydroxyoctadecanoyl-CoA) | H2O + trans-octadec-2-enoyl-CoA -> 3-hydroxyoctadecanoyl-CoA | peroxisome | 1.1.1.n12, 4.2.1.119 | FOX2 | -
r_2269: 3-hydroxyacyl-CoA dehydrogenase (3-oxooctadecanoyl-CoA) | 3-hydroxyoctadecanoyl-CoA + NAD -> 3-oxooctadecanoyl-CoA + H+ + NADH | peroxisome | 1.1.1.n12, 4.2.1.119 | FOX2 | -
r_2253: 2-enoyl-CoA hydratase (3-hydroxyhexacosanoyl-CoA) | H2O + trans-hexacos-2-enoyl-CoA -> (S)-3-hydroxyhexacosanoyl-CoA | peroxisome | 1.1.1.n12, 4.2.1.119 | FOX2 | -
r_2270: 3-hydroxyacyl-CoA dehydrogenase (3-oxohexacosanoyl-CoA) | (S)-3-hydroxyhexacosanoyl-CoA + NAD -> 3-oxohexacosanoyl-CoA + H+ + NADH | peroxisome | 1.1.1.n12, 4.2.1.119 | FOX2 | -
r_2254: 2-enoyl-CoA hydratase (3-hydroxybutanoyl-CoA) | H2O + but-2-enoyl-CoA -> (R)-3-hydroxybutanoyl-CoA | peroxisome | 1.1.1.n12, 4.2.1.119 | FOX2 | -
r_2271: 3-hydroxyacyl-CoA dehydrogenase (3-oxobutanoyl-CoA) | NAD + (R)-3-hydroxybutanoyl-CoA -> H+ + NADH + acetoacetyl-CoA | peroxisome | 1.1.1.n12, 4.2.1.119 | FOX2 | -
r_2255: 2-enoyl-CoA hydratase (3-hydroxyhexanoyl-CoA) | H2O + trans-hex-2-enoyl-CoA -> (R)-3-hydroxyhexanoyl-CoA | peroxisome | 1.1.1.n12, 4.2.1.119 | FOX2 | -
r_2272: 3-hydroxyacyl-CoA dehydrogenase (3-oxohexanoyl-CoA) | NAD + (R)-3-hydroxyhexanoyl-CoA -> H+ + NADH + 3-oxohexanoyl-CoA | peroxisome | 1.1.1.n12, 4.2.1.119 | FOX2 | -
r_2256: 2-enoyl-CoA hydratase (3-hydroxyoctanoyl-CoA) | H2O + trans-oct-2-enoyl-CoA -> (R)-3-hydroxyoctanoyl-CoA | peroxisome | 1.1.1.n12, 4.2.1.119 | FOX2 | -
r_2273: 3-hydroxyacyl-CoA dehydrogenase (3-oxooctanoyl-CoA) | NAD + (R)-3-hydroxyoctanoyl-CoA -> H+ + NADH + 3-oxooctanoyl-CoA | peroxisome | 1.1.1.n12, 4.2.1.119 | FOX2 | -
r_2257: 2-enoyl-CoA hydratase (3-hydroxyicosanoyl-CoA) | H2O + trans-icos-2-enoyl-CoA -> (R)-3-hydroxyicosanoyl-CoA | peroxisome | 1.1.1.n12, 4.2.1.119 | FOX2 | -
r_2274: 3-hydroxyacyl-CoA dehydrogenase (3-oxoicosanoyl-CoA) | NAD + (R)-3-hydroxyicosanoyl-CoA -> H+ + NADH + 3-oxoicosanoyl-CoA | peroxisome | 1.1.1.n12, 4.2.1.119 | FOX2 | -
r_2258: 2-enoyl-CoA hydratase (3-hydroxydocosanoyl-CoA) | H2O + trans-docos-2-enoyl-CoA -> (R)-3-hydroxydocosanoyl-CoA | peroxisome | 1.1.1.n12, 4.2.1.119 | FOX2 | -
r_2275: 3-hydroxyacyl-CoA dehydrogenase (3-oxodocosanoyl-CoA) | NAD + (R)-3-hydroxydocosanoyl-CoA -> H+ + NADH + 3-oxodocosanoyl-CoA | peroxisome | 1.1.1.n12, 4.2.1.119 | FOX2 | -
r_2259: 2-enoyl-CoA hydratase (3-hydroxytetracosanoyl-CoA) | H2O + trans-tetracos-2-enoyl-CoA -> (R)-3-hydroxytetracosanoyl-CoA | peroxisome | 1.1.1.n12, 4.2.1.119 | FOX2 | -
r_2276: 3-hydroxyacyl-CoA dehydrogenase (3-oxotetracosanoyl-CoA) | NAD + (R)-3-hydroxytetracosanoyl-CoA -> H+ + NADH + 3-oxotetracosanoyl-CoA | peroxisome | 1.1.1.n12, 4.2.1.119 | FOX2 | -
r_2260: 2-enoyl-CoA hydratase (3-hydroxy-cis-hexadec-9-enoyl-CoA) | H2O + trans-2,cis-9-hexadecadienoyl-CoA -> (R)-3-hydroxy-cis-hexadec-9-enoyl-CoA | peroxisome | 1.1.1.n12, 4.2.1.119 | FOX2 | -
r_2277: 3-hydroxyacyl-CoA dehydrogenase (3-oxo-cis-hexadec-9-enoyl-CoA) | NAD + (R)-3-hydroxy-cis-hexadec-9-enoyl-CoA -> H+ + NADH + 3-oxo-cis-hexadec-9-enoyl-CoA | peroxisome | 1.1.1.n12, 4.2.1.119 | FOX2 | -
r_2261: 2-enoyl-CoA hydratase (3-hydroxy-cis-tetradec-7-enoyl-CoA) | H2O + trans-2,cis-7-tetradecadienoyl-CoA -> (R)-3-hydroxy-cis-tetradec-7-enoyl-CoA | peroxisome | 1.1.1.n12, 4.2.1.119 | FOX2 | -
r_2278: 3-hydroxyacyl-CoA dehydrogenase (3-oxo-cis-tetradec-7-enoyl-CoA) | NAD + (R)-3-hydroxy-cis-tetradec-7-enoyl-CoA -> H+ + NADH + 3-oxo-cis-tetradec-7-enoyl-CoA | peroxisome | 1.1.1.n12, 4.2.1.119 | FOX2 | -
r_2262: 2-enoyl-CoA hydratase (3-hydroxy-cis-dodec-5-enoyl-CoA) | H2O + trans-2,cis-5-dodecadienoyl-CoA -> (R)-3-hydroxy-cis-dodec-5-enoyl-CoA | peroxisome | 1.1.1.n12, 4.2.1.119 | FOX2 | -
r_2279: 3-hydroxyacyl-CoA dehydrogenase (3-oxo-cis-dodec-5-enoyl-CoA) | NAD + (R)-3-hydroxy-cis-dodec-5-enoyl-CoA -> H+ + NADH + 3-oxo-cis-dodec-5-enoyl-CoA | peroxisome | 1.1.1.n12, 4.2.1.119 | FOX2 | -
r_2263: 2-enoyl-CoA hydratase (3-hydroxy-cis-octadec-9-enoyl-CoA) | H2O + trans-2,cis-9-octadecadienoyl-CoA -> (R)-3-hydroxy-cis-octadec-9-enoyl-CoA | peroxisome | 1.1.1.n12, 4.2.1.119 | FOX2 | -
r_2280: 3-hydroxyacyl-CoA dehydrogenase (3-oxo-cis-octadec-9-enoyl-CoA) | NAD + (R)-3-hydroxy-cis-octadec-9-enoyl-CoA -> H+ + NADH + 3-oxo-cis-octadec-9-enoyl-CoA | peroxisome | 1.1.1.n12, 4.2.1.119 | FOX2 | -
r_2264: 2-enoyl-CoA hydratase (3-hydroxy-cis-hexadec-7-enoyl-CoA) | H2O + trans-2,cis-7-hexadecadienoyl-CoA -> (R)-3-hydroxy-cis-hexadec-7-enoyl-CoA | peroxisome | 1.1.1.n12, 4.2.1.119 | FOX2 | -
r_2281: 3-hydroxyacyl-CoA dehydrogenase (3-oxo-cis-hexadec-7-enoyl-CoA) | NAD + (R)-3-hydroxy-cis-hexadec-7-enoyl-CoA -> H+ + NADH + 3-oxo-cis-hexadec-7-enoyl-CoA | peroxisome | 1.1.1.n12, 4.2.1.119 | FOX2 | -
r_2265: 2-enoyl-CoA hydratase (3-hydroxy-cis-tetradec-5-enoyl-CoA) | H2O + trans-2,cis-5-tetradecadienoyl-CoA -> (R)-3-hydroxy-cis-tetradec-5-enoyl-CoA | peroxisome | 1.1.1.n12, 4.2.1.119 | FOX2 | -
r_2282: 3-hydroxyacyl-CoA dehydrogenase (3-oxo-cis-tetradec-5-enoyl-CoA) | NAD + (R)-3-hydroxy-cis-tetradec-5-enoyl-CoA -> H+ + NADH + 3-oxo-cis-tetradec-5-enoyl-CoA | peroxisome | 1.1.1.n12, 4.2.1.119 | FOX2 | -
r_2301: delta(3,5)-delta(2,4)-dienoyl-CoA isomerase (trans-3,cis-5-dodecadienoyl-CoA) | trans-3,cis-5-dodecadienoyl-CoA -> trans-2,trans-4-dodecadienoyl-CoA | peroxisome | 5.3.3.- | DCI1 | -
r_2302: delta(3,5)-delta(2,4)-dienoyl-CoA isomerase (trans-3,cis-5-tetradecadienoyl-CoA) | trans-3,cis-5-tetradecadienoyl-CoA -> trans-2,trans-4-tetradecadienoyl-CoA | peroxisome | 5.3.3.- | DCI1 | -
r_1028: taurcholate via ABC system | ATP [cytoplasm] + H2O [cytoplasm] + taurocholic acid [cytoplasm] -> ADP [cytoplasm] + H+ [cytoplasm] + phosphate [cytoplasm] + taurocholic acid [vacuole] | several | - | YBT1 | -
r_1101: 4-aminobutyrate transport | gamma-aminobutyrate [extracellular] + H+ [extracellular] -> gamma-aminobutyrate [cytoplasm] + H+ [cytoplasm] | several | - | UGA4 or PUT4 | -
r_1102: 5-aminolevulinate transport | 5-aminolevulinate [extracellular] + H+ [extracellular] -> 5-aminolevulinate [cytoplasm] + H+ [cytoplasm] | several | - | UGA4 | -
r_1622: 5-aminolevulinate transport | 5-aminolevulinate [cytoplasm] -> 5-aminolevulinate [mitochondrion] | several | - | - | -
r_1622_REV: 5-aminolevulinate transport (reversible) | 5-aminolevulinate [mitochondrion] -> 5-aminolevulinate [cytoplasm] | several | - | - | -
r_1108: adenine transport | adenine [extracellular] + H+ [extracellular] -> adenine [cytoplasm] + H+ [cytoplasm] | several | - | FCY2 or FCY21 or FCY22 or TPN1 | -
r_1640: adenine transport | adenine [cytoplasm] -> adenine [mitochondrion] | several | - | - | -
r_1640_REV: adenine transport (reversible) | adenine [mitochondrion] -> adenine [cytoplasm] | several | - | - | -
r_1110: ADP/ATP transporter | ADP [cytoplasm] + ATP [mitochondrion] -> ADP [mitochondrion] + ATP [cytoplasm] | several | - | PET9 or AAC3 | -
r_1111: ADP/ATP transporter | ADP [peroxisome] + ATP [cytoplasm] + H+ [peroxisome] -> ADP [cytoplasm] + ATP [peroxisome] + H+ [cytoplasm] | several | - | ANT1 | -
r_1113: allantoate uniport | allantoate [extracellular] -> allantoate [cytoplasm] | several | - | DAL5 | -
r_1114: allantoin uniport | allantoin [extracellular] -> allantoin [cytoplasm] | several | - | DAL4 | -
r_1115: ammonia transport | ammonium [extracellular] -> ammonium [cytoplasm] | several | - | ATO3 or MEP1 or MEP2 or MEP3 | -
r_1116: AMP/ATP transporter | AMP [peroxisome] + ATP [cytoplasm] + H+ [peroxisome] -> AMP [cytoplasm] + ATP [peroxisome] + H+ [cytoplasm] | several | - | ANT1 | -
r_1119: biotin uptake | biotin [extracellular] + H+ [extracellular] -> biotin [cytoplasm] + H+ [cytoplasm] | several | - | VHT1 | -
r_1129: coenzyme A transport | CoA [cytoplasm] -> CoA [mitochondrion] | several | - | LEU5 | -
r_1133: cytosine transport | cytosine [extracellular] + H+ [extracellular] -> cytosine [cytoplasm] + H+ [cytoplasm] | several | - | FCY2 or FCY21 or FCY22 or TPN1 | -
r_1151: fadH2 transport | FADH2 [mitochondrion] -> FADH2 [cytoplasm] | several | - | FLX1 | -
r_1167: glutathione transport | glutathione [extracellular] -> glutathione [cytoplasm] | several | - | OPT1 | -
r_0964: reduced glutathione via ABC system | ATP [cytoplasm] + glutathione [cytoplasm] + H2O [cytoplasm] -> ADP [cytoplasm] + glutathione [vacuole] + H+ [cytoplasm] + phosphate [cytoplasm] | several | - | YCF1 | -
r_1168_REV: glutathione transport (reversible) | glutathione [vacuole] -> glutathione [cytoplasm] | several | - | YCF1 or BPT1 | -
r_1168: glutathione transport | glutathione [cytoplasm] -> glutathione [vacuole] | several | - | YCF1 or BPT1 | -
r_4200: Glutathione S-transferase 1 (EC 2.5.1.18) (GST-I) | glutathione + RX -> HX + R-S-glutathione | cytoplasm | 2.5.1.18 | GTO3 or ECM4 | -
r_4200_REV: Glutathione S-transferase 1 (EC 2.5.1.18) (GST-I) (reversible) | HX + R-S-glutathione -> glutathione + RX | cytoplasm | 2.5.1.18 | GTO3 or ECM4 | -
r_4208: glutathione:dehydroascorbate oxidoreductase | 2 glutathione + dehydroascorbate -> glutathione disulfide + ascorbate | cytoplasm | 2.5.1.18, 1.8.5.1 | ECM4 | -
r_4208_REV: glutathione:dehydroascorbate oxidoreductase (reversible) | glutathione disulfide + ascorbate -> 2 glutathione + dehydroascorbate | cytoplasm | 2.5.1.18, 1.8.5.1 | ECM4 | -
r_4618: glutathione transport | glutathione [cytoplasm] -> glutathione [endoplasmic reticulum] | several | - | - | -
r_4199: Glutathione S-transferase 1 (EC 2.5.1.18) (GST-I) | RX + glutathione -> HX + R-S-glutathione | endoplasmic reticulum | 2.5.1.18 | GTT1 | -
r_4199_REV: Glutathione S-transferase 1 (EC 2.5.1.18) (GST-I) (reversible) | HX + R-S-glutathione -> RX + glutathione | endoplasmic reticulum | 2.5.1.18 | GTT1 | -
r_4618_REV: glutathione transport (reversible) | glutathione [endoplasmic reticulum] -> glutathione [cytoplasm] | several | - | - | -
r_1174: glycogen vacuolar 'transport' via autophagy | glycogen [cytoplasm] -> glycogen [vacuole] | several | - | - | -
r_1175: GTP/GDP translocase | GDP [mitochondrion] + GTP [cytoplasm] + H+ [cytoplasm] -> GDP [cytoplasm] + GTP [mitochondrion] + H+ [mitochondrion] | several | - | GGC1 | -
r_1177: inositol transport | H+ [extracellular] + myo-inositol [extracellular] -> H+ [cytoplasm] + myo-inositol [cytoplasm] | several | - | ITR1 or ITR2 | -
r_3546: myo-inositol transport, cytoplasm-ER membrane | myo-inositol [cytoplasm] -> myo-inositol [endoplasmic reticulum membrane] | several | - | - | -
r_3546_REV: myo-inositol transport, cytoplasm-ER membrane (reversible) | myo-inositol [endoplasmic reticulum membrane] -> myo-inositol [cytoplasm] | several | - | - | -
r_4801: myo-Inositol:oxygen oxidoreductase | myo-inositol + oxygen -> H+ + H2O + D-glucuronate | cytoplasm | 1.13.99.1 | A0A1G4MB61_LACFM | -
r_1178: iron (II) transport | iron(2+) [extracellular] -> iron(2+) [cytoplasm] | several | - | FET4 or FET3 | -
r_1193: L-cystine transport | H+ [vacuole] + L-cystine [vacuole] -> H+ [cytoplasm] + L-cystine [cytoplasm] | several | - | ERS1 | -
r_1207: L-lactate transport | (S)-lactate [extracellular] + H+ [extracellular] -> (S)-lactate [cytoplasm] + H+ [cytoplasm] | several | - | JEN1 | -
r_1229: NAD transport | NAD [cytoplasm] -> NAD [mitochondrion] | several | - | YEA6 | -
r_1237: ornithine transport | H+ [cytoplasm] + ornithine [mitochondrion] -> H+ [mitochondrion] + ornithine [cytoplasm] | several | - | ORT1 | -
r_1238_REV: orntithine transport (reversible) | H+ [cytoplasm] + ornithine [cytoplasm] -> H+ [extracellular] + ornithine [extracellular] | several | - | CAN1 or GAP1 | -
r_1238: orntithine transport | H+ [extracellular] + ornithine [extracellular] -> H+ [cytoplasm] + ornithine [cytoplasm] | several | - | CAN1 or GAP1 | -
r_1244: phosphate transport | H+ [extracellular] + phosphate [extracellular] -> H+ [cytoplasm] + phosphate [cytoplasm] | several | - | PHO89 or PHO87 or PHO90 or PHO84 or PHO91 | -
r_1245: phosphate transport | H+ [cytoplasm] + phosphate [cytoplasm] -> H+ [mitochondrion] + phosphate [mitochondrion] | several | - | PIC2 or MIR1 | -
r_1255: S-adenosyl-L-methionine transport | H+ [extracellular] + S-adenosyl-L-methionine [extracellular] -> H+ [cytoplasm] + S-adenosyl-L-methionine [cytoplasm] | several | - | SAM3 | -
r_1257: S-methylmethionine permease | H+ [extracellular] + S-methyl-L-methionine [extracellular] -> H+ [cytoplasm] + S-methyl-L-methionine [cytoplasm] | several | - | MMP1 | -
r_1258: sodium proton antiporter | H+ [extracellular] + sodium [cytoplasm] -> H+ [cytoplasm] + sodium [extracellular] | several | - | NHX1 or NHA1 | -
r_1266: sulfate uniport | sulphate [extracellular] -> sulphate [cytoplasm] | several | - | SUL1 or SUL2 | -
r_1270: thiamine transport | H+ [extracellular] + thiamine [extracellular] -> H+ [cytoplasm] + thiamine [cytoplasm] | several | - | THI7 or NRT1 or THI72 | -
r_2065: thiaminase | H2O + thiamine -> 4-amino-5-hydroxymethyl-2-methylpyrimidine + 5-(2-hydroxyethyl)-4-methylthiazole + H+ | cytoplasm | - | - | -
r_1271: UDPgalactose transport | UDP-D-galactose [cytoplasm] -> UDP-D-galactose [Golgi] | several | - | HUT1 | -
r_1272: uracil transport | H+ [extracellular] + uracil [extracellular] -> H+ [cytoplasm] + uracil [cytoplasm] | several | - | FUR4 | -
r_1274: uridine transport | H+ [extracellular] + uridine [extracellular] -> H+ [cytoplasm] + uridine [cytoplasm] | several | - | FUI1 | -
r_1275: UTP transport | FMN [mitochondrion] + H+ [cytoplasm] + UMP [mitochondrion] + UTP [cytoplasm] -> FMN [cytoplasm] + H+ [mitochondrion] + UMP [cytoplasm] + UTP [mitochondrion] | several | - | RIM2 | -
r_1276: UTP/UMP antiport | 2 H+ [cytoplasm] + UMP [mitochondrion] + UTP [cytoplasm] -> 2 H+ [mitochondrion] + UMP [cytoplasm] + UTP [mitochondrion] | several | - | RIM2 | -
r_1277: water diffusion | H2O [extracellular] -> H2O [cytoplasm] | several | - | AQY1 | -
r_1603: 4-amino-5-hydroxymethyl-2-methylpyrimidine synthetase | 5'-phosphoribosyl-5-aminoimidazole + 2 H+ -> 4-amino-5-hydroxymethyl-2-methylpyrimidine + glycolaldehyde + phosphate | cytoplasm | - | THI5 | -
r_1613: 5'-nucleotidase (AMP) | AMP + H2O -> adenosine + phosphate | cytoplasm | - | - | -
r_1623: 5-formethyltetrahydrofolate cyclo-ligase | 5-formyltetrahydrofolic acid + ATP -> 5,10-methenyl-THF + ADP + phosphate | mitochondrion | - | FAU1 | -
r_1638: acetylcarnitine transport | O-acetylcarnitine [peroxisome] -> O-acetylcarnitine [cytoplasm] | several | - | - | -
r_1644: ADP transport | ADP [cytoplasm] -> ADP [nucleus] | several | - | - | -
r_1645: ADP transport | ADP [cytoplasm] -> ADP [endoplasmic reticulum] | several | - | - | -
r_1656: AMP transport | AMP [nucleus] -> AMP [cytoplasm] | several | - | - | -
r_1660: ATP diffusion | ATP [cytoplasm] -> ATP [nucleus] | several | - | - | -
r_1661: ATP transport | ATP [cytoplasm] -> ATP [endoplasmic reticulum] | several | - | - | -
r_1664: bicarbonate formation | CO2 + H2O -> bicarbonate + H+ | mitochondrion | - | - | -
r_1664_REV: bicarbonate formation (reversible) | bicarbonate + H+ -> CO2 + H2O | mitochondrion | - | - | -
r_1665: bicarbonate formation | CO2 + H2O -> bicarbonate + H+ | nucleus | - | - | -
r_1665_REV: bicarbonate formation (reversible) | bicarbonate + H+ -> CO2 + H2O | nucleus | - | - | -
r_1669_REV: bicarbonate transport (reversible) | bicarbonate [nucleus] -> bicarbonate [cytoplasm] | several | - | - | -
r_1669: bicarbonate transport | bicarbonate [cytoplasm] -> bicarbonate [nucleus] | several | - | - | -
r_4247: ATP:L-threonyl,bicarbonate adenylyltransferase | ATP + bicarbonate + L-threonine -> diphosphate + H2O + L-Threonylcarbamoyladenylate | cytoplasm | 2.7.7.87 | SUA5 | -
r_1667_REVNo1: bicarbonate formation (reversible) (No1) | bicarbonate + H+ + 1.382e-10 prot_A0A1G4MDU8 -> CO2 + H2O | cytoplasm | - | NCE103 | -
r_1668: bicarbonate formation | CO2 + H2O -> bicarbonate + H+ | extracellular | - | - | -
r_1668_REV: bicarbonate formation (reversible) | bicarbonate + H+ -> CO2 + H2O | extracellular | - | - | -
r_1685: chorismate pyruvate lyase | chorismate -> 4-hydroxybenzoate + pyruvate | cytoplasm | - | - | -
r_1690: CMP nucleosidase | CMP + H2O -> cytosine + ribose-5-phosphate | cytoplasm | - | - | -
r_1691: CO2 transport | CO2 [cytoplasm] -> CO2 [endoplasmic reticulum] | several | - | - | -
r_1694: CO2 transport | CO2 [nucleus] -> CO2 [cytoplasm] | several | - | - | -
r_1695: CO2 transport | CO2 [cytoplasm] -> CO2 [peroxisome] | several | - | - | -
r_1696: CO2 transport | CO2 [cytoplasm] -> CO2 [mitochondrion] | several | - | - | -
r_1697: CO2 transport | CO2 [cytoplasm] -> CO2 [extracellular] | several | - | - | -
r_1698: coenzyme A transport | CoA [cytoplasm] -> CoA [endoplasmic reticulum] | several | - | - | -
r_1699: coenzyme A transport | CoA [cytoplasm] -> CoA [nucleus] | several | - | - | -
r_1700: coenzyme A transport | CoA [peroxisome] -> CoA [cytoplasm] | several | - | - | -
r_1703: cytidylate kinase (CMP) | ATP + CMP -> ADP + CDP | cytoplasm | - | - | -
r_1675: CDP transport | CDP [cytoplasm] -> CDP [nucleus] | several | - | - | -
r_1675_REV: CDP transport (reversible) | CDP [nucleus] -> CDP [cytoplasm] | several | - | - | -
r_3539: CDP transport, cytoplasm-ER membrane | CDP [cytoplasm] -> CDP [endoplasmic reticulum membrane] | several | - | - | -
r_3539_REV: CDP transport, cytoplasm-ER membrane (reversible) | CDP [endoplasmic reticulum membrane] -> CDP [cytoplasm] | several | - | - | -
r_1722: ATP deamination | ATP + H+ + H2O -> ammonium + ITP | cytoplasm | - | - | -
r_1724: ADP deamination | ADP + H+ + H2O -> ammonium + IDP | cytoplasm | - | - | -
r_1728: deoxyadenosine transport | 2'-deoxyadenosine [extracellular] -> 2'-deoxyadenosine [cytoplasm] | several | - | - | -
r_1731: deoxycytidine transport | deoxycytidine [extracellular] -> deoxycytidine [cytoplasm] | several | - | - | -
r_1732: deoxyguanosine transport | 2'-deoxyguanosine [extracellular] -> 2'-deoxyguanosine [cytoplasm] | several | - | - | -
r_1733: deoxyinosine transport | 2'-deoxyinosine [extracellular] -> 2'-deoxyinosine [cytoplasm] | several | - | - | -
r_1735: deoxyuridine transport | 2'-deoxyuridine [extracellular] -> 2'-deoxyuridine [cytoplasm] | several | - | FUI1 | -
r_1734: deoxyuridine kinase (ATP:deoxyuridine) | 2'-deoxyuridine + ATP -> ADP + dUMP + H+ | cytoplasm | - | - | -
r_1618: 5'-nucleotidase (dUMP) | dUMP + H2O -> 2'-deoxyuridine + phosphate | cytoplasm | - | - | -
r_1752: dUMP transport | dUMP [cytoplasm] -> dUMP [nucleus] | several | - | - | -
r_1752_REV: dUMP transport (reversible) | dUMP [nucleus] -> dUMP [cytoplasm] | several | - | - | -
r_1736: dephospho-CoA kinase | 3'-dephospho-CoA + ATP -> ADP + CoA + H+ | cytoplasm | - | - | -
r_1744: dihydroneopterin triphosphate pyrophosphatase | 7,8-dihydroneopterin 3'-triphosphate + H2O -> 7,8-dihydroneopterin 3'-phosphate + diphosphate + H+ | cytoplasm | - | - | -
r_0348No1: dihydroneopterin monophosphate dephosphorylase (No1) | 7,8-dihydroneopterin 3'-phosphate + H2O + 7.2527e-08 prot_A0A1G4MDD5 -> 7,8-dihydroneopterin + phosphate | cytoplasm | - | GET3 | -
r_1738: dhnpt transport | 7,8-dihydroneopterin [cytoplasm] -> 7,8-dihydroneopterin [mitochondrion] | several | - | - | -
r_1738_REV: dhnpt transport (reversible) | 7,8-dihydroneopterin [mitochondrion] -> 7,8-dihydroneopterin [cytoplasm] | several | - | - | -
r_1747: diphosphate transport | diphosphate [cytoplasm] -> diphosphate [peroxisome] | several | - | - | -
r_1790: FMN adenylyltransferase | ATP + FMN + H+ -> diphosphate + FAD | mitochondrion | - | FAD1 | -
r_1794: formate transport | formate [mitochondrion] -> formate [cytoplasm] | several | - | - | -
r_1795_REV: formate transport (reversible) | formate [cytoplasm] -> formate [extracellular] | several | - | AQR1 | -
r_1795: formate transport | formate [extracellular] -> formate [cytoplasm] | several | - | AQR1 | -
r_1797: fructose-1-phosphate kinase | ATP + D-fructose 1-phosphate -> ADP + D-fructose 1,6-bisphosphate + H+ | cytoplasm | - | - | -
r_1801: GDP transport | GDP [Golgi] -> GDP [cytoplasm] | several | - | - | -
r_1802: GDP transport | GDP [cytoplasm] -> GDP [nucleus] | several | - | - | -
r_1823: guanosine transport | guanosine [extracellular] -> guanosine [cytoplasm] | several | - | - | -
r_1821: guanosine kinase | ATP + guanosine -> ADP + GMP + H+ | cytoplasm | - | - | -
r_1822: guanosine transport | guanosine [cytoplasm] -> guanosine [mitochondrion] | several | - | - | -
r_1824: H+ diffusion | H+ [extracellular] -> H+ [cytoplasm] | several | - | - | -
r_1825: H+ diffusion | H+ [cytoplasm] -> H+ [endoplasmic reticulum] | several | - | - | -
r_1826: H+ diffusion | H+ [cytoplasm] -> H+ [Golgi] | several | - | - | -
r_1827: H+ diffusion | H+ [cytoplasm] -> H+ [lipid particle] | several | - | - | -
r_1829: H+ diffusion | H+ [cytoplasm] -> H+ [nucleus] | several | - | - | -
r_1830: H+ diffusion | H+ [cytoplasm] -> H+ [peroxisome] | several | - | - | -
r_1831: H+ diffusion | H+ [cytoplasm] -> H+ [vacuole] | several | - | - | -
r_1839: hydrogen peroxide transport | hydrogen peroxide [cytoplasm] -> hydrogen peroxide [nucleus] | several | - | - | -
r_1848: inosine transport | inosine [extracellular] -> inosine [cytoplasm] | several | - | - | -
r_1850: insosine kinase | ATP + inosine -> ADP + H+ + IMP | cytoplasm | - | - | -
r_1871: L-1-pyrroline-3-hydroxy-5-carboxylate spontaneous conversion to L-4-hydroxyglutamate semialdehyde | 1-pyrroline-3-hydroxy-5-carboxylic acid + H+ + H2O -> L-4-hydroxyglutamic semialdehyde | mitochondrion | - | - | -
r_1872: L-2-amino-3-oxobutanoate decarboxylation (spontaneous) | H+ + L-2-amino-3-oxobutanoate -> aminoacetone + CO2 | cytoplasm | - | - | -
r_0200: Aminoacetone:oxygen oxidoreductase(deaminating)(flavin-containing) | aminoacetone + H2O + oxygen -> ammonium + hydrogen peroxide + methylglyoxal | cytoplasm | - | - | -
r_1898: L-isoleucine transport | L-isoleucine [mitochondrion] -> L-isoleucine [cytoplasm] | several | - | - | -
r_1203: L-isoleucine transport | H+ [vacuole] + L-isoleucine [cytoplasm] -> H+ [cytoplasm] + L-isoleucine [vacuole] | several | - | AVT1 | -
r_1205_REV: L-isoleucine transport (reversible) | H+ [cytoplasm] + L-isoleucine [cytoplasm] -> H+ [extracellular] + L-isoleucine [extracellular] | several | - | BAP2 or TAT1 or AGP1 or BAP3 or GAP1 | -
r_1205: L-isoleucine transport | H+ [extracellular] + L-isoleucine [extracellular] -> H+ [cytoplasm] + L-isoleucine [cytoplasm] | several | - | BAP2 or TAT1 or AGP1 or BAP3 or GAP1 | -
r_1964: NADPH transport | NADPH [cytoplasm] -> NADPH [endoplasmic reticulum] | several | - | - | -
r_1965: NH3 transport | ammonium [cytoplasm] -> ammonium [mitochondrion] | several | - | - | -
r_1972: NMN transport | NMN [extracellular] -> NMN [cytoplasm] | several | - | - | -
r_1970: NMN transport | NMN [cytoplasm] -> NMN [nucleus] | several | - | - | -
r_1970_REV: NMN transport (reversible) | NMN [nucleus] -> NMN [cytoplasm] | several | - | - | -
r_1971: NMN transport | NMN [cytoplasm] -> NMN [peroxisome] | several | - | - | -
r_1971_REV: NMN transport (reversible) | NMN [peroxisome] -> NMN [cytoplasm] | several | - | - | -
r_1977: O2 transport | oxygen [cytoplasm] -> oxygen [endoplasmic reticulum] | several | - | - | -
r_1978: O2 transport | oxygen [cytoplasm] -> oxygen [mitochondrion] | several | - | - | -
r_1979: O2 transport | oxygen [extracellular] -> oxygen [cytoplasm] | several | - | - | -
r_1980: O2 transport | oxygen [cytoplasm] -> oxygen [peroxisome] | several | - | - | -
r_1990: oxidized glutathione uniport | glutathione disulfide [extracellular] -> glutathione disulfide [cytoplasm] | several | - | OPT1 | -
r_2008: phosphate transport | phosphate [cytoplasm] -> phosphate [vacuole] | several | - | PHO91 | -
r_2030: pyrimidine phosphatase | 5-amino-6-(5-phosphoribitylamino)uracil + H2O -> 5-amino-6-(D-ribitylamino)uracil + phosphate | cytoplasm | - | - | -
r_2032: pyrophosphate transport | diphosphate [cytoplasm] -> diphosphate [mitochondrion] | several | - | - | -
r_2040: riboflavin transport | riboflavin [extracellular] -> riboflavin [cytoplasm] | several | - | MCH5 | -
r_2041: ribose transporter | D-ribose [extracellular] -> D-ribose [cytoplasm] | several | - | HXT7 or HXT4 | -
r_2064: thiamin phosphatase | H2O + TMP -> phosphate + thiamine | cytoplasm | - | DIA3 | -
r_2069: thiamine-phosphate kinase | ATP + TMP -> ADP + TDP | cytoplasm | - | - | -
r_1269: thiamine diphosphate transport | TDP [cytoplasm] -> TDP [mitochondrion] | several | - | TPC1 | -
r_2094: water diffusion | H2O [cytoplasm] -> H2O [endoplasmic reticulum] | several | - | AQY1 | -
r_2095: water diffusion | H2O [cytoplasm] -> H2O [Golgi] | several | - | - | -
r_2096: water diffusion | H2O [cytoplasm] -> H2O [mitochondrion] | several | - | - | -
r_2097: water diffusion | H2O [cytoplasm] -> H2O [nucleus] | several | - | - | -
r_2098: water diffusion | H2O [cytoplasm] -> H2O [peroxisome] | several | - | - | -
r_2099: water diffusion | H2O [cytoplasm] -> H2O [vacuole] | several | - | - | -
r_2103: xanthosine transport | xanthosine [extracellular] -> xanthosine [cytoplasm] | several | - | - | -
r_2125: coenzyme A: cytoplasm to LP | CoA [cytoplasm] -> CoA [lipid particle] | several | - | - | -
r_2129: proton leak | H+ [cytoplasm] -> H+ [mitochondrion] | several | - | - | -
r_3525: H+ transport, cytoplasm-ER membrane | H+ [cytoplasm] -> H+ [endoplasmic reticulum membrane] | several | - | - | -
r_3526: H2O transport, cytoplasm-ER membrane | H2O [cytoplasm] -> H2O [endoplasmic reticulum membrane] | several | - | AQY1 | -
r_3527: CO2 transport, cytoplasm-ER membrane | CO2 [cytoplasm] -> CO2 [endoplasmic reticulum membrane] | several | - | - | -
r_3528: coenzyme A transport, cytoplasm-ER membrane | CoA [cytoplasm] -> CoA [endoplasmic reticulum membrane] | several | - | - | -
r_3529: NADPH transport, cytoplasm-ER membrane | NADPH [cytoplasm] -> NADPH [endoplasmic reticulum membrane] | several | - | - | -
r_3531: O2 transport, cytoplasm-ER membrane | oxygen [cytoplasm] -> oxygen [endoplasmic reticulum membrane] | several | - | - | -
r_3532: NADH transport, cytoplasm-ER membrane | NADH [cytoplasm] -> NADH [endoplasmic reticulum membrane] | several | - | - | -
r_3533: NAD transport, cytoplasm-ER membrane | NAD [cytoplasm] -> NAD [endoplasmic reticulum membrane] | several | - | - | -
r_3536: diphosphate transport, cytoplasm-ER membrane | diphosphate [cytoplasm] -> diphosphate [endoplasmic reticulum membrane] | several | - | - | -
r_3537: phosphate transport, cytoplasm-ER membrane | phosphate [cytoplasm] -> phosphate [endoplasmic reticulum membrane] | several | - | - | -
r_3540: CMP transport, cytoplasm-ER membrane | CMP [cytoplasm] -> CMP [endoplasmic reticulum membrane] | several | - | - | -
r_3543: ATP transport, cytoplasm-ER membrane | ATP [cytoplasm] -> ATP [endoplasmic reticulum membrane] | several | - | - | -
r_3544: AMP transport, cytoplasm-ER membrane | AMP [cytoplasm] -> AMP [endoplasmic reticulum membrane] | several | - | - | -
r_3583: NADPH transport, cytoplasm-lipid particle | NADPH [cytoplasm] -> NADPH [lipid particle] | several | - | - | -
r_3585: ATP transport, cytoplasm-lipid particle | ATP [cytoplasm] -> ATP [lipid particle] | several | - | - | -
r_3586: AMP transport, cytoplasm-lipid particle | AMP [cytoplasm] -> AMP [lipid particle] | several | - | - | -